One subsystem of KBase model GCF_001308105.1, a genome-scale metabolic model of Persicobacter sp. JZB09: 6 reactions and 11 genes.
The model file names no subsystems; reactions are grouped by the subsystem or pathway that their identifiers have in BiGG, VMH, KEGG or MetaCyc, so a group may be only a fragment of its pathway.

1. ATP:D-tagatose-6-phosphate 1-phosphotransferase, EC 2.7.1.11, 2.7.1.144, 2.7.1.56
   ATP + D-Tagatose 6-phosphate <-> ADP + H+ + D-Tagatose 1,6-biphosphate  (cytosol)
   Genes: AO081_RS23065 and AO081_RS11445 and AO081_RS07650

2. UDPglucose 4-epimerase, EC 5.1.3.2
   UDP-glucose <-> UDP-galactose  (cytosol)
   Genes: AO081_RS06555 and AO081_RS21225 and AO081_RS20185

3. UDP-D-galactopyranose furanomutase, EC 5.4.99.9
   UDP-galactose <-> UDP-D-galacto-1,4-furanose  (cytosol)
   Genes: AO081_RS04430

4. UTP:alpha-D-galactose-1-phosphate uridylyltransferase, EC 2.7.7.10
   UTP + D-Galactose 1-phosphate <-> PPi + UDP-galactose  (cytosol)
   Genes: AO081_RS20180

5. ATP:2-dehydro-3-deoxy-galactonokinase, EC 2.7.1.178, 2.7.1.58
   ATP + 2-Dehydro-3-deoxy-D-galactonate <-> ADP + H+ + 2-Dehydro-3-deoxy-D-galactonate 6-phosphate  (cytosol)
   Genes: AO081_RS28725

6. ATP:D-galactose 1-phosphotransferase, EC 2.7.1.6
   ATP + Galactose <-> ADP + H+ + D-Galactose 1-phosphate  (cytosol)
   Genes: AO081_RS01585 and AO081_RS20175

Subsystem: Galactose metabolism